Tetrahydrofolate biosynthesis in Aphanothece sacrum FPU1

Class: Cofactor biosynthesis. Proteins placed by automatic annotation (unreviewed entries).

Sub-pathway: 2-amino-4-hydroxy-6-hydroxymethyl-7,8-dihydropteridine diphosphate from 7,8-dihydroneopterin triphosphate
Step 3 of 4: dihydroneopterin aldolase (EC 4.1.2.25). Genes: AsFPU1_0830 (A0A401IDU6)
  7,8-dihydroneopterin = 6-hydroxymethyl-7,8-dihydropterin + glycolaldehyde [RHEA:10540]
Step 4 of 4: 2-amino-4-hydroxy-6-hydroxymethyldihydropteridine diphosphokinase (EC 2.7.6.3). Genes: AsFPU1_3830 (A0A401IMC1)
  6-hydroxymethyl-7,8-dihydropterin + ATP = (7,8-dihydropterin-6-yl)methyl diphosphate + AMP + H(+) [RHEA:11412]

Sub-pathway: 7,8-dihydrofolate from 2-amino-4-hydroxy-6-hydroxymethyl-7,8-dihydropteridine diphosphate and 4-aminobenzoate
Step 1 of 2: dihydropteroate synthase (EC 2.5.1.15). Genes: AsFPU1_0700 (A0A401IDE5)
  (7,8-dihydropterin-6-yl)methyl diphosphate + 4-aminobenzoate = 7,8-dihydropteroate + diphosphate [RHEA:19949]
